# Cell cycle organisation > cytokinesis > phragmoplast microtubule organization > microtubule-associated protein (MAP65-3)

Organism: Sequoiadendron giganteum
Source: MapMan bin assignment (PLAZA 5.0)

Genes assigned to this bin (1):
- SEGI_31933

Identifier: 13.4.3.5
Parent bin: Cell cycle organisation > cytokinesis > phragmoplast microtubule organization
